Cobalamin transport and metabolism - Onthophagus taurus (bull-headed dung beetle)
KEGG pathway otu04980
Organism: Onthophagus taurus (bull-headed dung beetle) (Eukaryotes > Animals > Insects > Coleoptera)
The steps and any description are KEGG's general ones. This genome's genes are matched to them by orthology.
Class: Organismal Systems > Digestive system

Interactions and regulation (reference wiring, genes placed by orthology):
111414395 [ZNF143_76] binds 111425315 [HCFC1].
111427288 [MMAB] activates Cob(II)alamin by binding.
Cob(II)alamin binds 111429118 [MMADHC].
Cob(II)alamin activates 111429118 [MMADHC] by binding.
111429118 [MMADHC] changes state to Cob(II)alamin.
[Methionine synthase]-cob(II)alamin activates 111428153 [MTRR] by binding.

Genes:
111429118: cobalamin trafficking protein CblD-like [K26006]
111427288: corrinoid adenosyltransferase MMAB-like isoform X1 [K00798; EC 2.5.1.17]
111428153: methionine synthase reductase-like [K00597; EC 1.16.1.8]
111414395: zinc finger protein 143-like [K20828]
111425315: host cell factor 1-like isoform X1 [K14966]
111416140: peroxiredoxin 2-like [K13279; EC 1.11.1.24]
111425497: peroxiredoxin 2-like [K13279; EC 1.11.1.24]
